D-xylose degradation in Babjeviella inositovora NRRL Y-12698

Class: Carbohydrate metabolism. Proteins placed by automatic annotation (unreviewed entries).

Member: D-xylose reductase (NADH) (EC 1.1.1.430); D-xylose reductase [NAD(P)H] (EC 1.1.1.307); D-xylose reductase (NADPH) (EC 1.1.1.431). Genes: BABINDRAFT_163285 (A0A1E3QKC6)
  xylitol + NAD(+) = D-xylose + NADH + H(+) [RHEA:27441]
  xylitol + NADP(+) = D-xylose + NADPH + H(+) [RHEA:27445]
